Fructose and mannose metabolism in unclassified Bacteroides (metagenomic species pangenome msp_1821)
Subsystem of Gut microbiome atlas model msp_1821, a genome-scale metabolic model of unclassified Bacteroides (metagenomic species pangenome msp_1821). It holds 10 reactions.
The model file names no subsystems; reactions are grouped by the subsystem or pathway that their identifiers have in BiGG, VMH, KEGG or MetaCyc, so a group may be only a fragment of its pathway.

1. L-Fuculose-1-phosphate lactaldehyde-lyase, EC 4.1.2.17
   L-Fuculose1-phosphate ⇌ Glycerone-phosphate + L-Lactaldehyde  (cytosol)

2. D-Sorbitol:(acceptor) 1-oxidoreductase, EC 1.1.99.21
   FAD + Sorbitol ⇌ L-Sorbose + FADH2  (cytosol)

3. L-Rhamnofuranose:NAD+ 1-oxidoreductase, EC 1.1.1.173
   NAD + L-Rhamnofuranose ⇌ NADH + H+ + L-Rhamno-1,4-lactone  (cytosol)

4. Protein-N(pai)-phosphohistidine:sugar N(pai)-phosphotransferase, EC 2.7.1.69
   H+ + D-Mannose + Protein N-pros-phosphohistidine → D-mannose-6-phosphate + Protein histidine  (cytosol)

5. D-Mannose 6-phosphate 1,6-phosphomutase, EC 5.4.2.8
   D-mannose-6-phosphate ⇌ D-Mannose1-phosphate  (cytosol)

6. GTP:alpha-D-mannose-1-phosphate guanylyltransferase, EC 2.7.7.13
   GTP + D-Mannose1-phosphate ⇌ PPi + GDP-mannose  (cytosol)

7. GDPmannose 4,6-hydro-lyase, EC 4.2.1.47
   GDP-mannose → H2O + GDP-4-dehydro-D-rhamnose  (cytosol)

8. GDP-L-fucose:NADP+ 4-oxidoreductase (3,5-epimerizing), EC 1.1.1.271
   NADPH + H+ + GDP-4-dehydro-D-rhamnose → NADP + GDP-L-fucose  (cytosol)

9. Protein-N(pai)-phosphohistidine:sugar N(pai)-phosphotransferase, EC 2.7.1.69
   H+ + D-Fructose + Protein N-pros-phosphohistidine → D-fructose-1-phosphate + Protein histidine  (cytosol)

10. D-Fructose 1-phosphate D-glyceraldehyde-3-phosphate-lyase, EC 4.1.2.13
   D-fructose-1-phosphate → Glycerone-phosphate + D-Glyceraldehyde  (cytosol)